Organism: Schistosoma japonicum. Proteins placed by automatic annotation (unreviewed entries).

Member: molybdopterin molybdotransferase (EC 2.10.1.1); molybdopterin adenylyltransferase (EC 2.7.7.75). Genes: Q5DGM2, EWB00_009430 (A0A4Z2CM47)
  adenylyl-molybdopterin + molybdate = Mo-molybdopterin + AMP + H(+) [RHEA:35047]
  molybdopterin + ATP + H(+) = adenylyl-molybdopterin + diphosphate [RHEA:31331]
Other members. Genes: Q5DGE0, EWB00_008070 (A0A4Z2CRZ2), EWB00_004184 (A0A4Z2DUW1)

Pathway: molybdopterin biosynthesis (cofactor biosynthesis) in Schistosoma japonicum.
